One subsystem of Path2Models BMID000000141332, a genome-scale metabolic model of Sulfurihydrogenibium sp. (strain YO3AOP1): 3 reactions and 5 genes.
The model assigns no subsystems; reactions are grouped by the KEGG pathway of their KEGG reaction, so a group may be only a fragment of its pathway. Arrows are two-way because the pipeline did not curate directions.

1. S-adenosylmethioninamine:spermidine 3-aminopropyltransferase, EC 2.5.1.16, 2.5.1.22
   H(+) + 5'-S-methyl-5'-thioadenosine + spermine(4+) <-> spermidine(3+) + S-adenosylmethioninaminium  (intracellular)
   Genes: SYO3AOP1_0155

2. (R)-Pantoate:beta-alanine ligase (AMP-forming), EC 6.3.2.1
   H(+) + diphosphate(3-) + AMP + (R)-pantothenate <-> beta-alanine zwitterion + ATP + (R)-pantoate  (intracellular)
   Genes: SYO3AOP1_1524 or MetaCyc_GI6I_1574_MONOMER

3. L-aspartate 1-carboxy-lyase (beta-alanine-forming), EC 4.1.1.11, 4.1.1.15
   H(+) + L-aspartate(1-) <-> CO(2) + beta-alanine zwitterion  (intracellular)
   Genes: SYO3AOP1_0410 or MetaCyc_GI6I_433_MONOMER

Subsystem: beta-Alanine metabolism